One subsystem of EMBL GEMs Clavibacter michiganensis subsp sepedonicus ATCC 33113, a genome-scale metabolic model of Clavibacter michiganensis subsp sepedonicus ATCC 33113: 3 reactions and 3 genes.
The model file names no subsystems; reactions are grouped by the subsystem or pathway that their identifiers have in BiGG, VMH, KEGG or MetaCyc, so a group may be only a fragment of its pathway.

reaction | equation | compartment | EC | gene rule | PMID
FMNH2 dependent monooxygenase | Reduced FMN + O2 + Taurine → Aminoacetaldehyde + FMN + H+ + H2O + Sulfite | cytosol | - | WP_012298875.1 | -
MSHAMID | H2O + Bimane conjugated mycothiol (mtb) → 1D-myo-inositol 2-deoxy-D-glucopyranoside + Acetyl-cystine-bimane | cytosol | - | WP_041465032.1 | -
Mycothiol synthase | Acetyl-CoA + Cys-1D-myo-inositol 2-deoxy-D-glucopyranoside → Coenzyme A + Mycothiol (reduced) | cytosol | - | WP_012299971.1 | -

Subsystem: Sulfur metabolism